EMBL GEMs Clostridium puniceum DSM 2619: Alternate Carbon Metabolism
Organism: Clostridium puniceum DSM 2619
93 reactions and 96 genes.
The model file names no subsystems; reactions are grouped by the subsystem or pathway that their identifiers have in BiGG, VMH, KEGG or MetaCyc, so a group may be only a fragment of its pathway.

reaction | equation | compartment | EC | gene rule | PMID
2DGLCNRx: 2-dehydro-D-gluconate reductase (NADH) | H+ + NADH + 2-Dehydro-D-gluconate -> D-Gluconate + NAD+ | cytosol | - | WP_077849324.1 | -
5DGLCNR: 5-dehydro-D-gluconate reductase | 5-Dehydro-D-gluconate + H+ + NADPH <-> D-Gluconate + NADP+ | cytosol | 1.1.1.69 | WP_077845698.1 | -
AB6PGH: Arbutin 6-phosphate glucohydrolase | Arbutin 6-phosphate + H2O -> D-Glucose 6-phosphate + Hydroquinone | cytosol | 3.2.1.86 | WP_077847481.1 or WP_077847485.1 | -
PGMT: Phosphoglucomutase | D-Glucose 1-phosphate <-> D-Glucose 6-phosphate | cytosol | 5.4.2.5 | WP_077846431.1 or WP_077848866.1 or WP_077848922.1 | -
ACACCT: Acetyl-CoA:acetoacetyl-CoA transferase | Acetoacetate + Acetyl-CoA -> Acetoacetyl-CoA + Acetate | cytosol | 2.8.3.8 | WP_077846844.1 and WP_077849587.1 | -
ALCD4: Alcohol dehydrogenase (butanol) | NAD+ + Butanol <-> Butanal + H+ + NADH | cytosol | 1.1.1, 1.1.1.- | WP_077846007.1 | -
ALDD3y: Aldehyde dehydrogenase (propanal, NADP) | H2O + NADP+ + Propanal -> 2 H+ + NADPH + Propionate (n-C3:0) | cytosol | - | WP_077848016.1 | -
ACCOAL: Acetate-CoA ligase (ADP-forming) | ATP + CoA + Propionate (n-C3:0) -> ADP + Phosphate + Propanoyl-CoA | cytosol | 6.2.1.13 | - | -
MCITS: 2-methylcitrate synthase | H2O + Oxaloacetate + Propanoyl-CoA -> 2-Methylcitrate + CoA + H+ | cytosol | 2.3.3.5 | - | -
POR3b: Pyruvate synthase | 2-Oxobutanoate + CoA + Ferredoxin (oxidized form 4:2) <-> CO2 + H+ + Propanoyl-CoA + Ferredoxin (reduced form 4:2) | cytosol | - | - | -
PTA2: Phosphate acetyltransferase | Phosphate + Propanoyl-CoA -> CoA + Propanoyl phosphate | cytosol | 2.3.1.8 | WP_077849650.1 | -
PPAKr: Propionate kinase | ADP + Propanoyl phosphate <-> ATP + Propionate (n-C3:0) | cytosol | 2.7.2.15 | WP_077849651.1 | -
ALLTAMH: Allantoate amidohydrolase | Allantoate + 2 H+ + 2 H2O -> CO2 + 2 Ammonium + (-)-Ureidoglycolate | cytosol | 3.5.3.9 | - | -
ALTRH: Altronate hydrolase | D-Altronate -> 2-Dehydro-3-deoxy-D-gluconate + H2O | cytosol | 4.2.1.7 | WP_077850087.1 | -
DDGLK: 2-dehydro-3-deoxygluconokinase | 2-Dehydro-3-deoxy-D-gluconate + ATP -> 2-Dehydro-3-deoxy-D-gluconate 6-phosphate + ADP + H+ | cytosol | 2.7.1.45 | WP_077850089.1 | -
AMANK: N-acetyl-D-mannosamine kinase | N-Acetyl-D-mannosamine + ATP -> N-Acetyl-D-mannosamine 6-phosphate + ADP + H+ | cytosol | 2.7.1.60 | WP_077846248.1 | -
AMANAPEr: N-acetylmannosamine 6-phosphate epimerase | N-Acetyl-D-mannosamine 6-phosphate <-> N-Acetyl-D-glucosamine 6-phosphate | cytosol | 5.1.3.9 | - | -
AGDC: N-acetylglucosamine-6-phosphate deacetylase | N-Acetyl-D-glucosamine 6-phosphate + H2O -> Acetate + D-Glucosamine 6-phosphate | cytosol | 3.5.1.25 | WP_077849466.1 | -
G6PDA: Glucosamine-6-phosphate deaminase | D-Glucosamine 6-phosphate + H2O -> D-Fructose 6-phosphate + Ammonium | cytosol | 3.5.99.6 | WP_077849467.1 | -
F6PP: D-fructose 6-phosphate phosphatase | D-Fructose 6-phosphate + H2O -> D-Fructose + Phosphate | cytosol | - | WP_077848890.1 or WP_077849870.1 | -
HEX7: Hexokinase (D-fructose:ATP) | ATP + D-Fructose -> ADP + D-Fructose 6-phosphate + H+ | cytosol | 2.7.1.4 | WP_077848311.1 | -
MAN6PI: Mannose-6-phosphate isomerase | D-Mannose 6-phosphate <-> D-Fructose 6-phosphate | cytosol | 5.3.1.8 | WP_077847248.1 or WP_077847502.1 or WP_077849007.1 | -
ARABDI: L-fucose isomerase | D Arabinose <-> D-Ribulose | cytosol | 5.3.1.3 | WP_077847460.1 | -
ARAI: L-arabinose isomerase | L-Arabinose <-> L-Ribulose | cytosol | 5.3.1.4 | WP_077847647.1 | -
RBK_L1: L-ribulokinase (L-ribulose) | ATP + L-Ribulose -> ADP + H+ + L-Ribulose 5-phosphate | cytosol | 2.7.1.16 | WP_077845420.1 | -
RBP4E: L-ribulose-phosphate 4-epimerase | L-Ribulose 5-phosphate <-> D-Xylulose 5-phosphate | cytosol | 5.1.3.4 | WP_077847318.1 or WP_077847645.1 | -
ARGDr: Arginine deiminase | L-Arginine + H2O -> L-Citrulline + Ammonium | cytosol | 3.5.3.6 | WP_077847346.1 | -
ASCBPL: L-ascorbate 6-phosphate lactonase | L-ascorbate-6-phosphate + H2O -> 3-keto-L-gulonate-6-phosphate + H+ | cytosol | 3.1.1.- | WP_077847323.1 | -
KG6PDC: 3-keto-L-gulonate 6-phosphate decarboxylase | 3-keto-L-gulonate-6-phosphate + H+ -> CO2 + L-Xylulose 5-phosphate | cytosol | 4.1.1.85 | - | -
X5PL3E: L-xylulose 5-phosphate 3-epimerase | L-Xylulose 5-phosphate -> L-Ribulose 5-phosphate | cytosol | 5.1.3.22 | WP_077847317.1 or WP_077847645.1 | -
BGLA1: 6-phospho-beta-glucosidase | H2O + 6pgg c -> D-Glucose 6-phosphate + D-Glucose | cytosol | - | WP_077847481.1 or WP_077847485.1 | -
BUTCT: Acetyl-CoA:butyrate-CoA transferase | Acetyl-CoA + Butyrate (n-C4:0) -> Acetate + Butanoyl-CoA | cytosol | 2.8.3.8 | WP_077846844.1 and WP_077849587.1 | -
CDGUNPD: 3,5-cyclic-nucleotide phosphodiesterase | H2O + Cyclic diguanosine monophosphate -> H+ + 5-Phosphoguanylyl(3->5)guanosine | cytosol | - | WP_077845593.1 or WP_077846958.1 or WP_077847159.1 or WP_077847465.1 or WP_077847653.1 or WP_077848083.1 or WP_077848284.1 or WP_077848748.1 | -
FFSD: Beta-fructofuranosidase | H2O + Sucrose 6-phosphate -> D-Fructose + D-Glucose 6-phosphate | cytosol | 3.2.1.26 | WP_077848310.1 | -
FRUK: Fructose-1-phosphate kinase | ATP + D-Fructose 1-phosphate -> ADP + D-Fructose 1,6-bisphosphate + H+ | cytosol | 2.7.1.56 | WP_077849298.1 | -
GALS3: A-galactosidase (melibiose) | H2O + Melibiose -> D-Galactose + D-Glucose | cytosol | 3.2.1.22 | WP_077846544.1 or WP_077846546.1 or WP_077847959.1 | -
GALKr: Galactokinase | ATP + D-Galactose <-> ADP + Alpha-D-Galactose 1-phosphate + H+ | cytosol | 2.7.1.6 | WP_077848454.1 | -
GUI1: Glucuronate isomerase (D-glucuronate) | D-Glucuronate <-> D-Fructuronate | cytosol | 5.3.1.12 | WP_077850090.1 | -
MANAO: Mannonate oxidoreductase | D-Mannonate + NAD+ <-> D-Fructuronate + H+ + NADH | cytosol | 1.1.1.57 | WP_077847012.1 | -
GUI2: Glucuronate isomerase (D-galacturonate) | D-Galacturonate <-> D-Tagaturonate | cytosol | 5.3.1.12 | WP_077850090.1 | -
TAGURr: Tagaturonate reductase | D-Altronate + NAD+ <-> H+ + NADH + D-Tagaturonate | cytosol | 1.1.1.58 | WP_077850088.1 | -
HPYRRx: Hydroxypyruvate reductase (NADH) | H+ + Hydroxypyruvate + NADH -> (R)-Glycerate + NAD+ | cytosol | 1.1.1.81 | WP_077847940.1 or WP_077849324.1 | -
HPYRRy: Hydroxypyruvate reductase (NADPH) | H+ + Hydroxypyruvate + NADPH -> (R)-Glycerate + NADP+ | cytosol | 1.1.1.81 | WP_077849324.1 | -
HXCT: Acetyl-CoA:hexanoate-CoA transferase | Acetyl-CoA + Hexanoate (n-C6:0) -> Acetate + Hexanoyl-CoA (n-C6:0CoA) | cytosol | 2.8.3.8 | WP_077846844.1 and WP_077849587.1 | -
IDOND: L-idonate 5-dehydrogenase | 5-Dehydro-D-gluconate + H+ + NADH <-> L-Idonate + NAD+ | cytosol | 1.1.1.366 | - | -
INOSR: Ketoinositol reductase | Myo-Inositol + NADP+ <-> H+ + NADPH + 2-Inosose | cytosol | - | WP_077847505.1 or WP_077849051.1 | -
LACZ: B-galactosidase | H2O + Lactose -> D-Galactose + D-Glucose | cytosol | 3.2.1.23 | WP_077846985.1 or WP_077847013.1 or WP_077848194.1 or WP_077848197.1 or WP_077849423.1 or WP_077850151.1 | -
LACZpp: B-galactosidase | H2O + Lactose -> D-Galactose + D-Glucose | periplasm | 3.2.1.23 | WP_077846985.1 | -
MANPGH: 2-O-alpha-mannosyl-6-phosphate-D-glycerate hydrolase | H2O + 2(alpha-D-Mannosyl-6-phosphate)-D-glycerate -> (R)-Glycerate + D-Mannose 6-phosphate | cytosol | 3.2.1.170 | WP_077849032.1 | -
MN6PP: Mannose 6-phosphate phosphatase | H2O + D-Mannose 6-phosphate -> D-Mannose + Phosphate | cytosol | - | WP_077848890.1 or WP_077849870.1 | -
HEX4: Hexokinase (D-mannose:ATP) | ATP + D-Mannose -> ADP + H+ + D-Mannose 6-phosphate | cytosol | 2.7.1.7 | - | -
PMANM: Phosphomannomutase | D-Mannose 1-phosphate <-> D-Mannose 6-phosphate | cytosol | 5.4.2.8 | WP_077847248.1 or WP_077849024.1 | -
MCITL2: Methylisocitrate lyase | Methylisocitrate <-> Pyruvate + Succinate | cytosol | 4.1.3.30 | WP_077848917.1 | -
MNNH: D-mannonate hydrolyase | D-Mannonate -> 2-Dehydro-3-deoxy-D-gluconate + H2O | cytosol | 4.2.1.8 | WP_077846986.1 | -
OBTFL: 2-Oxobutanoate formate lyase | 2-Oxobutanoate + CoA -> Formate + Propanoyl-CoA | cytosol | 2.3.1.54 | WP_077848988.1 and WP_077848989.1 | -
PACCOAL: Phenylacetate-CoA ligase | ATP + CoA + Phenylacetic acid -> AMP + Phenylacetyl-CoA + Diphosphate | cytosol | 6.2.1.30 | - | -
PFK_2: Phosphofructokinase | ATP + D-Tagatose 6-phosphate -> ADP + H+ + D-Tagatose 1,6-biphosphate | cytosol | 2.7.1.56 | WP_077846678.1 or WP_077847697.1 | -
TGBPA: Tagatose-bisphosphate aldolase | D-Tagatose 1,6-biphosphate <-> Dihydroxyacetone phosphate + Glyceraldehyde 3-phosphate | cytosol | 4.1.2.40 | - | -
ALKP: Alkaline phosphatase | Dihydroxyacetone phosphate + H2O -> Dihydroxyacetone + Phosphate | cytosol | 3.1.3.2 | WP_077846549.1 | -
G3PD2: Glycerol-3-phosphate dehydrogenase (NADP) | Glycerol 3-phosphate + NADP+ <-> Dihydroxyacetone phosphate + H+ + NADPH | cytosol | 1.1.1.94 | WP_077849624.1 | -
RMPA: Rhamnulose-1-phosphate aldolase | L-Rhamnulose 1-phosphate <-> Dihydroxyacetone phosphate + L-Lactaldehyde | cytosol | 4.1.2.19 | WP_077849433.1 | -
LCADi: Lactaldehyde dehydrogenase | H2O + L-Lactaldehyde + NAD+ -> 2 H+ + L-Lactate + NADH | cytosol | 1.2.1.22 | WP_077848016.1 | -
LCARS: Lacaldehyde reductase (S-propane-1,2-diol forming) | H+ + L-Lactaldehyde + NADH <-> (S)-Propane-1,2-diol + NAD+ | cytosol | 1.1.1.77 | WP_077846292.1 or WP_077847586.1 or WP_077849432.1 | -
PGLYCP: Phosphoglycolate phosphatase | 2-Phosphoglycolate + H2O -> Glycolate + Phosphate | cytosol | 3.1.3.18 | WP_077846638.1 or WP_077847255.1 or WP_077849295.1 or WP_077849842.1 | -
PPM: Phosphopentomutase | Alpha-D-Ribose 1-phosphate <-> Alpha-D-Ribose 5-phosphate | cytosol | 5.4.2, 5.4.2.2, 5.4.2.7 | WP_077846979.1 | -
R5PP: Ribose 5-phosphate phosphatase | H2O + Alpha-D-Ribose 5-phosphate -> Phosphate + D-Ribose | cytosol | - | WP_077848890.1 or WP_077849870.1 | -
RBK: Ribokinase | ATP + D-Ribose -> ADP + H+ + Alpha-D-Ribose 5-phosphate | cytosol | 2.7.1.15 | WP_077845856.1 | -
PPM2: Phosphopentomutase 2 (deoxyribose) | 2-Deoxy-D-ribose 1-phosphate <-> 2-Deoxy-D-ribose 5-phosphate | cytosol | 5.4.2.7 | WP_077846979.1 | -
DRPA: Deoxyribose-phosphate aldolase | 2-Deoxy-D-ribose 5-phosphate -> Acetaldehyde + Glyceraldehyde 3-phosphate | cytosol | 4.1.2.4 | WP_077846978.1 | -
ALDD2x: Aldehyde dehydrogenase (acetaldehyde, NAD) | Acetaldehyde + H2O + NAD+ -> Acetate + 2 H+ + NADH | cytosol | 1.2.1.5 | WP_077846292.1 or WP_077847461.1 or WP_077848016.1 or (WP_077846292.1 and WP_077848016.1) | -
ALDD2y: Aldehyde dehydrogenase (acetaldehyde, NADP) | Acetaldehyde + H2O + NADP+ -> Acetate + 2 H+ + NADPH | cytosol | 1.2.1.5 | WP_077848016.1 | -
RMI: L-rhamnose isomerase | L-Rhamnose <-> L-Rhamnulose | cytosol | 5.3.1.14 | WP_077849434.1 | -
RMK: Rhamnulokinase | ATP + L-Rhamnulose -> ADP + H+ + L-Rhamnulose 1-phosphate | cytosol | 2.7.1.5 | WP_077849435.1 | -
SUCR: Sucrose hydrolyzing enzyme | H2O + Sucrose -> D-Fructose + D-Glucose | cytosol | 3.2.1.48 | WP_077848310.1 | -
TRE6PH: Trehalose-6-phosphate hydrolase | H2O + Alpha,alpha'-Trehalose 6-phosphate -> D-Glucose 6-phosphate + D-Glucose | cytosol | 3.2.1.93 | WP_077848201.1 | -
TREHpp: Alpha,alpha-trehalase (periplasm) | H2O + Trehalose -> 2 D-Glucose | periplasm | 3.2.1.28 | - | -
UDPG4E: UDPglucose 4-epimerase | UDPglucose <-> UDPgalactose | cytosol | 5.1.3.2 | WP_077847278.1 or WP_077847498.1 or WP_077847501.1 or WP_077848453.1 or WP_077849148.1 | -
XYLI1: Xylose isomerase | D-Xylose <-> D-Xylulose | cytosol | 5.3.1.5 | - | -
XYLK: Xylulokinase | ATP + D-Xylulose -> ADP + H+ + D-Xylulose 5-phosphate | cytosol | 2.7.1.17 | WP_077845357.1 or WP_077847899.1 | -
AMALT1: Amylomaltase (maltotriose) | Maltose + Maltotriose -> D-Glucose + Maltotetraose | cytosol | 2.4.1.25 | WP_077845472.1 | -
AMALT2: Amylomaltase (maltotetraose) | Maltose + Maltotetraose -> D-Glucose + Maltopentaose | cytosol | 2.4.1.25 | WP_077845472.1 | -
AMALT3: Amylomaltase (maltopentaose) | Maltose + Maltopentaose -> D-Glucose + Maltohexaose | cytosol | 2.4.1.25 | WP_077845472.1 | -
AMALT4: Amylomaltase (maltohexaose) | Maltose + Maltohexaose -> D-Glucose + Maltoheptaose | cytosol | 2.4.1.25 | WP_077845472.1 | -
MLTG5: Maltodextrin glucosidase (maltoheptaose) | H2O + Maltoheptaose -> D-Glucose + Maltohexaose | cytosol | 3.2.1.20 | WP_077847959.1 | -
MLTG4: Maltodextrin glucosidase (maltohexaose) | H2O + Maltohexaose -> D-Glucose + Maltopentaose | cytosol | 3.2.1.20 | WP_077847959.1 | -
MLTG3: Maltodextrin glucosidase (maltopentaose) | H2O + Maltopentaose -> D-Glucose + Maltotetraose | cytosol | 3.2.1.74 | WP_077847959.1 | -
MLTG2: Maltodextrin glucosidase (maltotetraose) | H2O + Maltotetraose -> D-Glucose + Maltotriose | cytosol | - | WP_077846056.1 or WP_077847959.1 | -
MLTG1: Maltodextrin glucosidase (maltotriose) | H2O + Maltotriose -> D-Glucose + Maltose | cytosol | 3.2.1.20 | WP_077846056.1 or WP_077847959.1 | -
MLTP1: Maltodextrin phosphorylase (maltopentaose) | Maltopentaose + Phosphate <-> D-Glucose 1-phosphate + Maltotetraose | cytosol | 2.4.1.1 | WP_077845411.1 or WP_077847872.1 | -
MLTP2: Maltodextrin phosphorylase (maltohexaose) | Maltohexaose + Phosphate <-> D-Glucose 1-phosphate + Maltopentaose | cytosol | 2.4.1.1 | WP_077845411.1 or WP_077847872.1 | -
MLTP3: Maltodextrin phosphorylase (maltoheptaose) | Maltoheptaose + Phosphate <-> D-Glucose 1-phosphate + Maltohexaose | cytosol | 2.4.1.1 | WP_077845411.1 or WP_077847872.1 | -
G3PT: Glycerol-3-phosphatase | Glycerol 3-phosphate + H2O -> Glycerol + Phosphate | cytosol | 3.1.3.21 | WP_077848890.1 or WP_077849870.1 | -
GLYK: Glycerol kinase | ATP + Glycerol -> ADP + Glycerol 3-phosphate + H+ | cytosol | 2.7.1.30 | WP_077846876.1 or WP_077847572.1 | -

Genes: WP_077849324.1, WP_077845698.1, WP_077847481.1, WP_077847485.1, WP_077846844.1, WP_077849587.1, WP_077849466.1, WP_077846007.1, WP_077846292.1, WP_077847461.1, WP_077848016.1, WP_077846549.1, WP_077850087.1, WP_077845472.1, WP_077846248.1, WP_077847460.1, WP_077847647.1, WP_077847346.1, WP_077847323.1, WP_077845593.1, WP_077846958.1, WP_077847159.1, WP_077847465.1, WP_077847653.1, WP_077848083.1, WP_077848284.1, WP_077848748.1, WP_077850089.1, WP_077846978.1, WP_077848890.1, WP_077849870.1, WP_077848310.1, WP_077849298.1, WP_077849624.1, WP_077849467.1, WP_077848454.1, WP_077846544.1, WP_077846546.1, WP_077847959.1, WP_077846876.1, WP_077847572.1, WP_077850090.1, WP_077848311.1, WP_077847940.1, WP_077847505.1, WP_077849051.1, WP_077846985.1, WP_077847013.1, WP_077848194.1, WP_077848197.1, WP_077849423.1, WP_077850151.1, WP_077847586.1, WP_077849432.1, WP_077847248.1, WP_077847502.1, WP_077849007.1, WP_077847012.1, WP_077849032.1, WP_077848917.1, WP_077846056.1, WP_077845411.1, WP_077847872.1, WP_077846986.1, WP_077848988.1, WP_077848989.1, WP_077846678.1, WP_077847697.1, WP_077846638.1, WP_077847255.1, WP_077849295.1, WP_077849842.1, WP_077846431.1, WP_077848866.1, WP_077848922.1, WP_077849024.1, WP_077849651.1, WP_077846979.1, WP_077849650.1, WP_077845856.1, WP_077845420.1, WP_077847318.1, WP_077847645.1, WP_077849434.1, WP_077849435.1, WP_077849433.1, WP_077850088.1, WP_077848201.1, WP_077847278.1, WP_077847498.1, WP_077847501.1, WP_077848453.1, WP_077849148.1, WP_077847317.1, WP_077845357.1, WP_077847899.1